A KEGG organism pathway
Organism: Streptomyces gilvosporeus (Prokaryotes > Bacteria > Actinomycetota > Streptomyces)
Projected from a reference pathway through KEGG orthologs, so not all of it need apply to this organism.

Reaction sequence 1:
Step 1: Acetyl-CoA + Oxaloacetate <=> Citrate. Citrate + CoA <=> Acetyl-CoA + H2O + Oxaloacetate (R00351, EC 2.3.3.1). Catalysed by citrate synthase: B1H19_15530, B1H19_24845, B1H19_29775, B1H19_29780.
Step 2: Citrate <=> Isocitrate. Citrate <=> cis-Aconitate + H2O (R01325, EC 4.2.1.3). Catalysed by aconitate hydratase: B1H19_30430. Then: Isocitrate <=> cis-Aconitate + H2O (R01900, EC 4.2.1.3). Catalysed by aconitate hydratase: B1H19_30430. Alternatively: Citrate <=> Isocitrate (R01324, EC 4.2.1.3). Catalysed by aconitate hydratase: B1H19_30430.
Step 3: Isocitrate => 2-Oxoglutarate. Isocitrate + NADP+ <=> Oxalosuccinate + NADPH + H+ (R01899, EC 1.1.1.42). Catalysed by isocitrate dehydrogenase: B1H19_09320, B1H19_25200. Then: Oxalosuccinate <=> 2-Oxoglutarate + CO2 (R00268, EC 1.1.1.42). Catalysed by isocitrate dehydrogenase: B1H19_09320, B1H19_25200. Alternatively: Isocitrate + NADP+ <=> 2-Oxoglutarate + CO2 + NADPH + H+ (R00267, EC 1.1.1.42). Catalysed by isocitrate dehydrogenase: B1H19_09320, B1H19_25200.
Step 4: 2-Oxoglutarate + Enzyme N6-(lipoyl)lysine => [Dihydrolipoyllysine-residue succinyltransferase] S-succinyldihydrolipoyllysine. 2-Oxoglutarate + Thiamin diphosphate <=> 3-Carboxy-1-hydroxypropyl-ThPP + CO2 (R00621, EC 1.2.4.2). Catalysed by multifunctional 2-oxoglutarate metabolism enzyme: B1H19_27275. Then: 3-Carboxy-1-hydroxypropyl-ThPP + Enzyme N6-(lipoyl)lysine <=> [Dihydrolipoyllysine-residue succinyltransferase] S-succinyldihydrolipoyllysine + Thiamin diphosphate (R03316, EC 1.2.4.2). Catalysed by multifunctional 2-oxoglutarate metabolism enzyme: B1H19_27275. Alternatively: 2-Oxoglutarate + Enzyme N6-(lipoyl)lysine <=> [Dihydrolipoyllysine-residue succinyltransferase] S-succinyldihydrolipoyllysine + CO2 (R01700, EC 1.2.4.2). Catalysed by multifunctional 2-oxoglutarate metabolism enzyme: B1H19_27275.
Step 5: [Dihydrolipoyllysine-residue succinyltransferase] S-succinyldihydrolipoyllysine <=> Succinyl-CoA + Enzyme N6-(dihydrolipoyl)lysine. Succinyl-CoA + Enzyme N6-(dihydrolipoyl)lysine <=> CoA + [Dihydrolipoyllysine-residue succinyltransferase] S-succinyldihydrolipoyllysine (R02570, EC 2.3.1.61). Catalysed by multifunctional 2-oxoglutarate metabolism enzyme: B1H19_27275.
Step 6: Enzyme N6-(dihydrolipoyl)lysine <=> Enzyme N6-(lipoyl)lysine. Enzyme N6-(dihydrolipoyl)lysine + NAD+ <=> Enzyme N6-(lipoyl)lysine + NADH + H+ (R07618, EC 1.8.1.4). Catalysed by dihydrolipoyl dehydrogenase: B1H19_12805.
* Alternative to steps 4-5: 2-Oxoglutarate <=> Succinyl-CoA. 2 Reduced ferredoxin + Succinyl-CoA + CO2 + 2 H+ <=> 2 Oxidized ferredoxin + 2-Oxoglutarate + CoA (R01197, EC 1.2.7.11, 1.2.7.3). Catalysed by 2-oxoglutarate/2-oxoacid ferredoxin oxidoreductase subunit alpha: B1H19_18870; 2-oxoglutarate/2-oxoacid ferredoxin oxidoreductase subunit beta: B1H19_18875.
Step 7: Succinyl-CoA <=> Succinate. ATP + Succinate + CoA <=> ADP + Orthophosphate + Succinyl-CoA (R00405, EC 6.2.1.5). Catalysed by succinyl-CoA synthetase alpha subunit: B1H19_25150; succinyl-CoA synthetase beta subunit: B1H19_25145.
Step 8: Succinate <=> Fumarate. Quinone + Succinate <=> Hydroquinone + Fumarate (R02164, EC 1.3.5.1). Catalysed by succinate dehydrogenase flavoprotein subunit: B1H19_25435, sdhA (B1H19_12130), B1H19_26360; succinate dehydrogenase iron-sulfur subunit: B1H19_25430, B1H19_12135, B1H19_26355; succinate dehydrogenase cytochrome b subunit: B1H19_25445, B1H19_12125; succinate dehydrogenase membrane anchor subunit: B1H19_25440.
Step 9: Fumarate <=> (S)-Malate. (S)-Malate <=> Fumarate + H2O (R01082, EC 4.2.1.2). Catalysed by fumarate hydratase, class I: B1H19_26235; fumarate hydratase, class II: aspA (B1H19_26225).
Step 10: (S)-Malate <=> Oxaloacetate. (S)-Malate + NAD+ <=> Oxaloacetate + NADH + H+ (R00342, EC 1.1.1.37). Catalysed by malate dehydrogenase: B1H19_25205.

Reaction sequence 2:
Step 1: Pyruvate + Thiamin diphosphate => 2-(alpha-Hydroxyethyl)thiamine diphosphate. Pyruvate + Thiamin diphosphate <=> 2-(alpha-Hydroxyethyl)thiamine diphosphate + CO2 (R00014, EC 1.2.4.1). Catalysed by pyruvate dehydrogenase E1 component subunit alpha: B1H19_03735; pyruvate dehydrogenase E1 component subunit beta: B1H19_03730; pyruvate dehydrogenase E1 component: B1H19_14020, B1H19_12820.
Step 2: 2-(alpha-Hydroxyethyl)thiamine diphosphate + Enzyme N6-(lipoyl)lysine <=> [Dihydrolipoyllysine-residue acetyltransferase] S-acetyldihydrolipoyllysine + Thiamin diphosphate (R03270, EC 1.2.4.1). Catalysed by pyruvate dehydrogenase E1 component subunit alpha: B1H19_03735; pyruvate dehydrogenase E1 component subunit beta: B1H19_03730; pyruvate dehydrogenase E1 component: B1H19_14020, B1H19_12820.
Step 3: [Dihydrolipoyllysine-residue acetyltransferase] S-acetyldihydrolipoyllysine <=> Acetyl-CoA + Enzyme N6-(dihydrolipoyl)lysine. Acetyl-CoA + Enzyme N6-(dihydrolipoyl)lysine <=> CoA + [Dihydrolipoyllysine-residue acetyltransferase] S-acetyldihydrolipoyllysine (R02569, EC 2.3.1.12). Catalysed by pyruvate dehydrogenase E2 component (dihydrolipoyllysine-residue acetyltransferase): B1H19_03725, B1H19_12810.
* Alternative to steps 1-3: Pyruvate => Acetyl-CoA. Pyruvate + CoA + NAD+ <=> Acetyl-CoA + CO2 + NADH + H+ (R00209, EC 1.2.1.104). Catalysed by pyruvate dehydrogenase E1 component subunit alpha: B1H19_03735; pyruvate dehydrogenase E1 component subunit beta: B1H19_03730; pyruvate dehydrogenase E1 component: B1H19_14020, B1H19_12820; dihydrolipoyl dehydrogenase: B1H19_12805; pyruvate dehydrogenase E2 component (dihydrolipoyllysine-residue acetyltransferase): B1H19_03725, B1H19_12810. Alternatively: 2 Reduced ferredoxin + Acetyl-CoA + CO2 + 2 H+ <=> 2 Oxidized ferredoxin + Pyruvate + CoA (R01196, EC 1.2.7.11). Catalysed by 2-oxoglutarate/2-oxoacid ferredoxin oxidoreductase subunit alpha: B1H19_18870; 2-oxoglutarate/2-oxoacid ferredoxin oxidoreductase subunit beta: B1H19_18875.
Step 4: Enzyme N6-(dihydrolipoyl)lysine <=> Enzyme N6-(lipoyl)lysine. Reaction R07618 (B1H19_12805), as in step 6 of reaction sequence 1.

Further reactions:
* Oxaloacetate => Phosphoenolpyruvate. GTP + Oxaloacetate <=> GDP + Phosphoenolpyruvate + CO2 (R00431, EC 4.1.1.32). Catalysed by phosphoenolpyruvate carboxykinase (GTP): B1H19_26010.
* Oxaloacetate => Phosphoenolpyruvate. ITP + Oxaloacetate <=> IDP + Phosphoenolpyruvate + CO2 (R00726, EC 4.1.1.32). Catalysed by phosphoenolpyruvate carboxykinase (GTP): B1H19_26010.

The pathway described above: Citrate cycle (TCA cycle) - Streptomyces gilvosporeus
KEGG pathway sgv00020
Class: Metabolism > Carbohydrate metabolism

The citrate cycle (TCA cycle, Krebs cycle) is an important aerobic pathway for the final steps of the oxidation of carbohydrates and fatty acids. The cycle starts with acetyl-CoA, the activated form of acetate, derived from glycolysis and pyruvate oxidation for carbohydrates and from beta oxidation of fatty acids. The two-carbon acetyl group in acetyl-CoA is transferred to the four-carbon compound of oxaloacetate to form the six-carbon compound of citrate. In a series of reactions two carbons in citrate are oxidized to CO2 and the reaction pathway supplies NADH for use in the oxidative phosphorylation and other metabolic processes. The pathway also supplies important precursor metabolites including 2-oxoglutarate. At the end of the cycle the remaining four-carbon part is transformed back to oxaloacetate. According to the genome sequence data, many organisms seem to lack genes for the full cycle, but contain genes for specific segments.

Modules complete in this genome:
* Citrate cycle, first carbon oxidation, oxaloacetate => 2-oxoglutarate (M00010)
* Citrate cycle, second carbon oxidation, 2-oxoglutarate => oxaloacetate (M00011)
* Gluconeogenesis, oxaloacetate => fructose-6P (M00003)
* Citrate cycle (TCA cycle, Krebs cycle) (M00009)
* Pyruvate oxidation, pyruvate => acetyl-CoA (M00307)
